Organism: Trochodendron aralioides
Source: MapMan bin assignment (PLAZA 5.0)

Genes assigned to this bin (2):
- TAR369G1012
- TAR623G1788

MapMan bin: Vesicle trafficking > post-Golgi trafficking > target membrane fusion > membrane fusion complexes > Qa-type SNARE components > SYP8-group component
Identifier: 22.3.5.1.1.5
Parent bin: Vesicle trafficking > post-Golgi trafficking > target membrane fusion > membrane fusion complexes > Qa-type SNARE components
